Phosphatidylglycerol biosynthesis in Candidatus Xianfuyuplasma coldseepsis

Class: Phospholipid metabolism. Proteins placed by automatic annotation (unreviewed entries).

Sub-pathway: phosphatidylglycerol from CDP-diacylglycerol
Step 1 of 2: CDP-diacylglycerol--glycerol-3-phosphate 1-phosphatidyltransferase (EC 2.7.8.5). Genes: pgsA (G4Z02_07740, A0A7L7KSE3)
  a CDP-1,2-diacyl-sn-glycerol + sn-glycerol 3-phosphate = a 1,2-diacyl-sn-glycero-3-phospho-(1'-sn-glycero-3'-phosphate) + CMP + H(+) [RHEA:12593]
